Fatty acid elongation in Komagataella pastoris
Subsystem of ecModel_batch_curated (Yeast-Species-GEMs, ec_Komagataella_pastoris_GEM), a genome-scale metabolic model of Komagataella pastoris. It holds 52 reactions and 7 genes.

1. peroxisomal acyl-CoA thioesterase, EC 3.1.2.2
   decanoyl-CoA + H2O -> CoA + decanoate + H+  (peroxisome)
   Genes: TES1 [C4R104_KOMPG]

2. peroxisomal acyl-CoA thioesterase, EC 3.1.2.2
   H2O + lauroyl-CoA -> CoA + H+ + laurate  (peroxisome)
   Genes: TES1 [C4R104_KOMPG]

3. peroxisomal acyl-CoA thioesterase, EC 3.1.2.2
   H2O + palmitoyl-CoA -> CoA + H+ + palmitate  (peroxisome)
   Genes: TES1 [C4R104_KOMPG]

4. peroxisomal acyl-CoA thioesterase, EC 3.1.2.2
   H2O + myristoyl-CoA -> CoA + H+ + myristate  (peroxisome)
   Genes: TES1 [C4R104_KOMPG]

5. peroxisomal acyl-CoA thioesterase, EC 3.1.2.2
   H2O + stearoyl-CoA -> CoA + H+ + stearate  (peroxisome)
   Genes: TES1 [C4R104_KOMPG]

6. peroxisomal acyl-CoA thioesterase, EC 3.1.2.2
   H2O + octanoyl-CoA -> CoA + H+ + octanoate  (peroxisome)
   Genes: TES1 [C4R104_KOMPG]

7. enoyl-ACP reductase (butanoyl-ACP), EC 1.3.1.104
   H+ + NADPH + trans-but-2-enoyl-ACP -> NADP(+) + butanoyl-ACP  (mitochondrion)
   Genes: ETR1 [C4R7H6_KOMPG]

8. enoyl-ACP reductase (hexanoyl-ACP), EC 1.3.1.104
   H+ + NADPH + trans-hex-2-enoyl-ACP -> NADP(+) + hexanoyl-ACP  (mitochondrion)
   Genes: ETR1 [C4R7H6_KOMPG]

9. enoyl-ACP reductase (octanoyl-ACP), EC 1.3.1.104
   H+ + NADPH + trans-oct-2-enoyl-ACP -> NADP(+) + octanoyl-ACP  (mitochondrion)
   Genes: ETR1 [C4R7H6_KOMPG]

10. peroxisomal acyl-CoA thioesterase (4:0), EC 3.1.2.2
   H2O + butanoyl-CoA -> CoA + H+ + butyrate  (peroxisome)
   Genes: TES1 [C4R104_KOMPG]

11. peroxisomal acyl-CoA thioesterase (6:0), EC 3.1.2.2
   H2O + hexanoyl-CoA -> CoA + H+ + hexanoate  (peroxisome)
   Genes: TES1 [C4R104_KOMPG]

12. peroxisomal acyl-CoA thioesterase (16:1), EC 3.1.2.2
   H2O + palmitoleoyl-CoA(4-) -> CoA + H+ + palmitoleate  (peroxisome)
   Genes: TES1 [C4R104_KOMPG]

13. peroxisomal acyl-CoA thioesterase (18:1), EC 3.1.2.2
   H2O + oleoyl-CoA -> CoA + H+ + oleate  (peroxisome)
   Genes: TES1 [C4R104_KOMPG]

14. B-ketoacyl-CoA reductase ((S)-3-hydroxytetradecanoyl-CoA) (No1)
   H+ [endoplasmic reticulum membrane] + 3-oxotetradecanoyl-CoA [endoplasmic reticulum membrane] + NADPH [endoplasmic reticulum membrane] + 8.5734e-10 prot_C4R7N6 [cytoplasm] -> NADP(+) [endoplasmic reticulum membrane] + (S)-3-hydroxytetradecanoyl-CoA [endoplasmic reticulum membrane]
   Genes: IFA38 [C4R7N6_KOMPG]

15. B-hydroxyacyl-CoA dehydratase (trans-tetradec-2-enoyl-CoA) (No1)
   (S)-3-hydroxytetradecanoyl-CoA [endoplasmic reticulum membrane] + 6.3131e-11 prot_C4R3W7 [cytoplasm] -> H2O [endoplasmic reticulum membrane] + trans-tetradec-2-enoyl-CoA [endoplasmic reticulum membrane]
   Genes: PHS1 [C4R3W7_KOMPG]

16. trans-2-enoyl-CoA reductase (n-C14:0CoA), EC 1.3.1.93
   H+ + NADPH + trans-tetradec-2-enoyl-CoA -> myristoyl-CoA + NADP(+)  (endoplasmic reticulum membrane)
   Genes: TSC13 [C4R8X1_KOMPG]

17. B-hydroxyacyl-CoA dehydratase (trans-tetradec-2-enoyl-CoA) (reversible) (No1)
   H2O [endoplasmic reticulum membrane] + trans-tetradec-2-enoyl-CoA [endoplasmic reticulum membrane] + 6.3131e-11 prot_C4R3W7 [cytoplasm] -> (S)-3-hydroxytetradecanoyl-CoA [endoplasmic reticulum membrane]
   Genes: PHS1 [C4R3W7_KOMPG]

18. B-ketoacyl-CoA reductase ((S)-3-hydroxypalmitoyl-CoA) (No1)
   H+ [endoplasmic reticulum membrane] + 3-oxopalmitoyl-CoA [endoplasmic reticulum membrane] + NADPH [endoplasmic reticulum membrane] + 8.5734e-10 prot_C4R7N6 [cytoplasm] -> NADP(+) [endoplasmic reticulum membrane] + (S)-3-hydroxypalmitoyl-CoA [endoplasmic reticulum membrane]
   Genes: IFA38 [C4R7N6_KOMPG]

19. B-hydroxyacyl-CoA dehydratase (trans-hexadec-2-enoyl-CoA) (No1)
   (S)-3-hydroxypalmitoyl-CoA [endoplasmic reticulum membrane] + 6.3131e-11 prot_C4R3W7 [cytoplasm] -> H2O [endoplasmic reticulum membrane] + trans-hexadec-2-enoyl-CoA [endoplasmic reticulum membrane]
   Genes: PHS1 [C4R3W7_KOMPG]

20. trans-2-enoyl-CoA reductase (n-C16:0CoA), EC 1.3.1.93
   H+ + NADPH + trans-hexadec-2-enoyl-CoA -> palmitoyl-CoA + NADP(+)  (endoplasmic reticulum membrane)
   Genes: TSC13 [C4R8X1_KOMPG]

21. elongase II (3-oxooctadecanoyl-CoA) (No1)
   malonyl-CoA [endoplasmic reticulum membrane] + H+ [endoplasmic reticulum membrane] + palmitoyl-CoA [endoplasmic reticulum membrane] + 2.7778e-06 prot_C4R513 [cytoplasm] -> CO2 [endoplasmic reticulum membrane] + CoA [endoplasmic reticulum membrane] + 3-oxooctadecanoyl-CoA [endoplasmic reticulum membrane]
   Genes: ELO2 [C4R513_KOMPG]

22. B-ketoacyl-CoA reductase (3-hydroxyoctadecanoyl-CoA) (No1)
   H+ [endoplasmic reticulum membrane] + 3-oxooctadecanoyl-CoA [endoplasmic reticulum membrane] + NADPH [endoplasmic reticulum membrane] + 8.5734e-10 prot_C4R7N6 [cytoplasm] -> NADP(+) [endoplasmic reticulum membrane] + 3-hydroxyoctadecanoyl-CoA [endoplasmic reticulum membrane]
   Genes: IFA38 [C4R7N6_KOMPG]

23. B-hydroxyacyl-CoA dehydratase (trans-octadec-2-enoyl-CoA) (No1)
   3-hydroxyoctadecanoyl-CoA [endoplasmic reticulum membrane] + 6.3131e-11 prot_C4R3W7 [cytoplasm] -> H2O [endoplasmic reticulum membrane] + trans-octadec-2-enoyl-CoA [endoplasmic reticulum membrane]
   Genes: PHS1 [C4R3W7_KOMPG]

24. trans-2-enoyl-CoA reductase (n-C18:0CoA), EC 1.3.1.93
   H+ + NADPH + trans-octadec-2-enoyl-CoA -> stearoyl-CoA + NADP(+)  (endoplasmic reticulum membrane)
   Genes: TSC13 [C4R8X1_KOMPG]

25. elongase II or III (3-oxoicosanoyl-CoA) (arm)
   malonyl-CoA + H+ + stearoyl-CoA -> pmet_r_2157  (endoplasmic reticulum membrane)
   Genes: ELO2 [C4R513_KOMPG] or ELO3 [C4R3Y7_KOMPG]

26. elongase II or III (3-oxoicosanoyl-CoA) (No1)
   2.7778e-06 prot_C4R513 [cytoplasm] + pmet_r_2157 [endoplasmic reticulum membrane] -> CO2 [endoplasmic reticulum membrane] + CoA [endoplasmic reticulum membrane] + 3-oxoicosanoyl-CoA [endoplasmic reticulum membrane]
   Genes: ELO2 [C4R513_KOMPG]

27. B-ketoacyl-CoA reductase (3-hydroxyicosanoyl-CoA) (No1)
   H+ [endoplasmic reticulum membrane] + 3-oxoicosanoyl-CoA [endoplasmic reticulum membrane] + NADPH [endoplasmic reticulum membrane] + 8.5734e-10 prot_C4R7N6 [cytoplasm] -> NADP(+) [endoplasmic reticulum membrane] + 3-hydroxyicosanoyl-CoA [endoplasmic reticulum membrane]
   Genes: IFA38 [C4R7N6_KOMPG]

28. B-hydroxyacyl-CoA dehydratase (trans-icos-2-enoyl-CoA) (No1)
   3-hydroxyicosanoyl-CoA [endoplasmic reticulum membrane] + 6.3131e-11 prot_C4R3W7 [cytoplasm] -> H2O [endoplasmic reticulum membrane] + trans-icos-2-enoyl-CoA [endoplasmic reticulum membrane]
   Genes: PHS1 [C4R3W7_KOMPG]

29. trans-2-enoyl-CoA reductase (n-C20:0CoA), EC 1.3.1.93
   H+ + NADPH + trans-icos-2-enoyl-CoA -> icosanoyl-CoA + NADP(+)  (endoplasmic reticulum membrane)
   Genes: TSC13 [C4R8X1_KOMPG]

30. elongase II or III (3-oxodocosanoyl-CoA) (arm)
   malonyl-CoA + H+ + icosanoyl-CoA -> pmet_r_2158  (endoplasmic reticulum membrane)
   Genes: ELO2 [C4R513_KOMPG] or ELO3 [C4R3Y7_KOMPG]

31. elongase II or III (3-oxodocosanoyl-CoA) (No1)
   2.7778e-06 prot_C4R513 [cytoplasm] + pmet_r_2158 [endoplasmic reticulum membrane] -> CO2 [endoplasmic reticulum membrane] + CoA [endoplasmic reticulum membrane] + 3-oxodocosanoyl-CoA [endoplasmic reticulum membrane]
   Genes: ELO2 [C4R513_KOMPG]

32. B-ketoacyl-CoA reductase (3-hydroxydocosanoyl-CoA) (No1)
   H+ [endoplasmic reticulum membrane] + 3-oxodocosanoyl-CoA [endoplasmic reticulum membrane] + NADPH [endoplasmic reticulum membrane] + 8.5734e-10 prot_C4R7N6 [cytoplasm] -> NADP(+) [endoplasmic reticulum membrane] + 3-hydroxydocosanoyl-CoA [endoplasmic reticulum membrane]
   Genes: IFA38 [C4R7N6_KOMPG]

33. B-hydroxyacyl-CoA dehydratase (trans-docos-2-enoyl-CoA) (No1)
   3-hydroxydocosanoyl-CoA [endoplasmic reticulum membrane] + 6.3131e-11 prot_C4R3W7 [cytoplasm] -> H2O [endoplasmic reticulum membrane] + trans-docos-2-enoyl-CoA [endoplasmic reticulum membrane]
   Genes: PHS1 [C4R3W7_KOMPG]

34. trans-2-enoyl-CoA reductase (n-C22:0CoA), EC 1.3.1.93
   H+ + NADPH + trans-docos-2-enoyl-CoA -> docosanoyl-CoA + NADP(+)  (endoplasmic reticulum membrane)
   Genes: TSC13 [C4R8X1_KOMPG]

35. elongase II or III (3-oxotetracosanoyl-CoA) (arm)
   malonyl-CoA + H+ + docosanoyl-CoA -> pmet_r_2159  (endoplasmic reticulum membrane)
   Genes: ELO2 [C4R513_KOMPG] or ELO3 [C4R3Y7_KOMPG]

36. elongase II or III (3-oxotetracosanoyl-CoA) (No1)
   2.7778e-06 prot_C4R513 [cytoplasm] + pmet_r_2159 [endoplasmic reticulum membrane] -> CO2 [endoplasmic reticulum membrane] + CoA [endoplasmic reticulum membrane] + 3-oxotetracosanoyl-CoA [endoplasmic reticulum membrane]
   Genes: ELO2 [C4R513_KOMPG]

37. B-ketoacyl-CoA reductase (3-hydroxytetracosanoyl-CoA) (No1)
   H+ [endoplasmic reticulum membrane] + 3-oxotetracosanoyl-CoA [endoplasmic reticulum membrane] + NADPH [endoplasmic reticulum membrane] + 8.5734e-10 prot_C4R7N6 [cytoplasm] -> NADP(+) [endoplasmic reticulum membrane] + 3-hydroxytetracosanoyl-CoA [endoplasmic reticulum membrane]
   Genes: IFA38 [C4R7N6_KOMPG]

38. B-hydroxyacyl-CoA dehydratase (trans-tetracos-2-enoyl-CoA) (No1)
   3-hydroxytetracosanoyl-CoA [endoplasmic reticulum membrane] + 6.3131e-11 prot_C4R3W7 [cytoplasm] -> H2O [endoplasmic reticulum membrane] + trans-tetracos-2-enoyl-CoA [endoplasmic reticulum membrane]
   Genes: PHS1 [C4R3W7_KOMPG]

39. trans-2-enoyl-CoA reductase (n-C24:0CoA), EC 1.3.1.93
   H+ + NADPH + trans-tetracos-2-enoyl-CoA -> tetracosanoyl-CoA + NADP(+)  (endoplasmic reticulum membrane)
   Genes: TSC13 [C4R8X1_KOMPG]

40. elongase III (3-oxohexacosanoyl-CoA) (No1)
   malonyl-CoA [endoplasmic reticulum membrane] + H+ [endoplasmic reticulum membrane] + tetracosanoyl-CoA [endoplasmic reticulum membrane] + 2.7778e-06 prot_C4R3Y7 [cytoplasm] -> CO2 [endoplasmic reticulum membrane] + CoA [endoplasmic reticulum membrane] + 3-oxohexacosanoyl-CoA [endoplasmic reticulum membrane]
   Genes: ELO3 [C4R3Y7_KOMPG]

41. B-ketoacyl-CoA reductase ((S)-3-hydroxyhexacosanoyl-CoA) (No1)
   H+ [endoplasmic reticulum membrane] + 3-oxohexacosanoyl-CoA [endoplasmic reticulum membrane] + NADPH [endoplasmic reticulum membrane] + 8.5734e-10 prot_C4R7N6 [cytoplasm] -> NADP(+) [endoplasmic reticulum membrane] + (S)-3-hydroxyhexacosanoyl-CoA [endoplasmic reticulum membrane]
   Genes: IFA38 [C4R7N6_KOMPG]

42. B-hydroxyacyl-CoA dehydratase (trans-hexacos-2-enoyl-CoA) (No1)
   (S)-3-hydroxyhexacosanoyl-CoA [endoplasmic reticulum membrane] + 6.3131e-11 prot_C4R3W7 [cytoplasm] -> H2O [endoplasmic reticulum membrane] + trans-hexacos-2-enoyl-CoA [endoplasmic reticulum membrane]
   Genes: PHS1 [C4R3W7_KOMPG]

43. trans-2-enoyl-CoA reductase (n-C26:0CoA), EC 1.3.1.93
   H+ + NADPH + trans-hexacos-2-enoyl-CoA -> NADP(+) + hexacosanoyl-CoA  (endoplasmic reticulum membrane)
   Genes: TSC13 [C4R8X1_KOMPG]

44. B-hydroxyacyl-CoA dehydratase (trans-hexacos-2-enoyl-CoA) (reversible) (No1)
   H2O [endoplasmic reticulum membrane] + trans-hexacos-2-enoyl-CoA [endoplasmic reticulum membrane] + 6.3131e-11 prot_C4R3W7 [cytoplasm] -> (S)-3-hydroxyhexacosanoyl-CoA [endoplasmic reticulum membrane]
   Genes: PHS1 [C4R3W7_KOMPG]

45. B-hydroxyacyl-CoA dehydratase (trans-tetracos-2-enoyl-CoA) (reversible) (No1)
   H2O [endoplasmic reticulum membrane] + trans-tetracos-2-enoyl-CoA [endoplasmic reticulum membrane] + 6.3131e-11 prot_C4R3W7 [cytoplasm] -> 3-hydroxytetracosanoyl-CoA [endoplasmic reticulum membrane]
   Genes: PHS1 [C4R3W7_KOMPG]

46. elongase II or III (3-oxotetracosanoyl-CoA) (No2)
   2.7778e-06 prot_C4R3Y7 [cytoplasm] + pmet_r_2159 [endoplasmic reticulum membrane] -> CO2 [endoplasmic reticulum membrane] + CoA [endoplasmic reticulum membrane] + 3-oxotetracosanoyl-CoA [endoplasmic reticulum membrane]
   Genes: ELO3 [C4R3Y7_KOMPG]

47. B-hydroxyacyl-CoA dehydratase (trans-docos-2-enoyl-CoA) (reversible) (No1)
   H2O [endoplasmic reticulum membrane] + trans-docos-2-enoyl-CoA [endoplasmic reticulum membrane] + 6.3131e-11 prot_C4R3W7 [cytoplasm] -> 3-hydroxydocosanoyl-CoA [endoplasmic reticulum membrane]
   Genes: PHS1 [C4R3W7_KOMPG]

48. elongase II or III (3-oxodocosanoyl-CoA) (No2)
   2.7778e-06 prot_C4R3Y7 [cytoplasm] + pmet_r_2158 [endoplasmic reticulum membrane] -> CO2 [endoplasmic reticulum membrane] + CoA [endoplasmic reticulum membrane] + 3-oxodocosanoyl-CoA [endoplasmic reticulum membrane]
   Genes: ELO3 [C4R3Y7_KOMPG]

49. B-hydroxyacyl-CoA dehydratase (trans-icos-2-enoyl-CoA) (reversible) (No1)
   H2O [endoplasmic reticulum membrane] + trans-icos-2-enoyl-CoA [endoplasmic reticulum membrane] + 6.3131e-11 prot_C4R3W7 [cytoplasm] -> 3-hydroxyicosanoyl-CoA [endoplasmic reticulum membrane]
   Genes: PHS1 [C4R3W7_KOMPG]

50. elongase II or III (3-oxoicosanoyl-CoA) (No2)
   pmet_r_2157 [endoplasmic reticulum membrane] + 2.7778e-06 prot_C4R3Y7 [cytoplasm] -> CO2 [endoplasmic reticulum membrane] + CoA [endoplasmic reticulum membrane] + 3-oxoicosanoyl-CoA [endoplasmic reticulum membrane]
   Genes: ELO3 [C4R3Y7_KOMPG]

51. B-hydroxyacyl-CoA dehydratase (trans-octadec-2-enoyl-CoA) (reversible) (No1)
   H2O [endoplasmic reticulum membrane] + trans-octadec-2-enoyl-CoA [endoplasmic reticulum membrane] + 6.3131e-11 prot_C4R3W7 [cytoplasm] -> 3-hydroxyoctadecanoyl-CoA [endoplasmic reticulum membrane]
   Genes: PHS1 [C4R3W7_KOMPG]

52. B-hydroxyacyl-CoA dehydratase (trans-hexadec-2-enoyl-CoA) (reversible) (No1)
   H2O [endoplasmic reticulum membrane] + trans-hexadec-2-enoyl-CoA [endoplasmic reticulum membrane] + 6.3131e-11 prot_C4R3W7 [cytoplasm] -> (S)-3-hydroxypalmitoyl-CoA [endoplasmic reticulum membrane]
   Genes: PHS1 [C4R3W7_KOMPG]